MapMan bin: Lipid metabolism > fatty acid biosynthesis > mitochondrial fatty acid synthase (mtFAS) system
Species: Phyllostachys edulis
Database: MapMan bin assignment (PLAZA 5.0)
Identifier: 5.1.5
Parent bin: Lipid metabolism > fatty acid biosynthesis
Child terms with annotated genes: Lipid metabolism > fatty acid biosynthesis > mitochondrial fatty acid synthase (mtFAS) system > acyl carrier protein (mtACP) (7); Lipid metabolism > fatty acid biosynthesis > mitochondrial fatty acid synthase (mtFAS) system > phosphopantetheinyl transferase (mtPPT) (2); Lipid metabolism > fatty acid biosynthesis > mitochondrial fatty acid synthase (mtFAS) system > malonyl-CoA synthetase (mtMCS) (1); Lipid metabolism > fatty acid biosynthesis > mitochondrial fatty acid synthase (mtFAS) system > malonyl-CoA:ACP transacylase (MCAT) (3); Lipid metabolism > fatty acid biosynthesis > mitochondrial fatty acid synthase (mtFAS) system > ketoacyl-ACP synthase (mtKAS) (1); Lipid metabolism > fatty acid biosynthesis > mitochondrial fatty acid synthase (mtFAS) system > hydroxyacyl-ACP dehydratase (mtHD) (2); Lipid metabolism > fatty acid biosynthesis > mitochondrial fatty acid synthase (mtFAS) system > enoyl-ACP reductase (mtER) (1)

Lipid metabolism > fatty acid biosynthesis > mitochondrial fatty acid synthase (mtFAS) system > acyl carrier protein (mtACP) (7):
PH02Gene48715, PH02Gene33547, PH02Gene37743, PH02Gene13366, PH02Gene49578, PH02Gene04548, PH02Gene10424

Lipid metabolism > fatty acid biosynthesis > mitochondrial fatty acid synthase (mtFAS) system > phosphopantetheinyl transferase (mtPPT) (2):
PH02Gene42729, PH02Gene31764

Lipid metabolism > fatty acid biosynthesis > mitochondrial fatty acid synthase (mtFAS) system > malonyl-CoA synthetase (mtMCS) (1):
- PH02Gene00781

Lipid metabolism > fatty acid biosynthesis > mitochondrial fatty acid synthase (mtFAS) system > malonyl-CoA:ACP transacylase (MCAT) (3):
PH02Gene00034, PH02Gene10193, PH02Gene12941

Lipid metabolism > fatty acid biosynthesis > mitochondrial fatty acid synthase (mtFAS) system > ketoacyl-ACP synthase (mtKAS) (1):
PH02Gene49415

Lipid metabolism > fatty acid biosynthesis > mitochondrial fatty acid synthase (mtFAS) system > hydroxyacyl-ACP dehydratase (mtHD) (2):
- PH02Gene41706
- PH02Gene47789

Lipid metabolism > fatty acid biosynthesis > mitochondrial fatty acid synthase (mtFAS) system > enoyl-ACP reductase (mtER) (1):
PH02Gene13651
